Organism: Erigeron canadensis
Source: MapMan bin assignment (PLAZA 5.0)

Genes assigned to this bin (2):
- ECA232G0823
- ECA233G0370

MapMan bin: Cell cycle organisation > cytokinesis > phragmoplast microtubule organization > microtubule-associated protein (MAP65-3)
Identifier: 13.4.3.5
Parent bin: Cell cycle organisation > cytokinesis > phragmoplast microtubule organization
